Organism: Staphylococcus aureus subsp. aureus USA300. Proteins placed by automatic annotation (unreviewed entries).

Sub-pathway: IMP from hypoxanthine
Step 1 of 1: hypoxanthine phosphoribosyltransferase (EC 2.4.2.8). Genes: hpt (SAUSA300_0488, A0A0H2XGC3)
  GMP + diphosphate = guanine + 5-phospho-alpha-D-ribose 1-diphosphate [RHEA:25424]
  IMP + diphosphate = hypoxanthine + 5-phospho-alpha-D-ribose 1-diphosphate [RHEA:17973]

Pathway: IMP biosynthesis via salvage pathway (purine metabolism) in Staphylococcus aureus subsp. aureus USA300.
